Organism: Saccharum spontaneum
Source: MapMan bin assignment (PLAZA 5.0)

Genes assigned to this bin (11):
Sspon.03G0008070-1A, Sspon.04G0015640-4D, Sspon.01G0033780-1A, Sspon.02G0020370-4D, Sspon.03G0016520-2B, Sspon.02G0020370-3C, Sspon.04G0015640-3C, Sspon.03G0007270-2D, Sspon.02G0020370-2B, Sspon.01G0033780-3D, Sspon.03G0016520-1A

MapMan bin: Protein homeostasis > proteolysis > serine-type peptidase activities > S8-class protease (subtilisin) families > protease (SBT5)
Identifier: 19.4.2.1.5
Parent bin: Protein homeostasis > proteolysis > serine-type peptidase activities > S8-class protease (subtilisin) families
